MapMan bin: Multi-process regulation > Programmed Cell Death (PCD) system > PCD suppressor protein kinase (ADI3)
Species: Oryza alta
Database: MapMan bin assignment (PLAZA 5.0)
Identifier: 27.2.7
Parent bin: Multi-process regulation > Programmed Cell Death (PCD) system

Genes assigned to this bin (4):
GWHGAZTO030752 GWHGAZTO080407 GWHGAZTO019850 GWHGAZTO071503
